Organism: Sulfurospirillum diekertiae. Proteins placed by automatic annotation (unreviewed entries).

Sub-pathway: 4-methyl-5-(2-phosphoethyl)-thiazole from 5-(2-hydroxyethyl)-4-methylthiazole
Step 1 of 1: hydroxyethylthiazole kinase (EC 2.7.1.50). Genes: thiM (Sdiek1_1398, A0A1Y0HKH2)
  5-(2-hydroxyethyl)-4-methylthiazole + ATP = 4-methyl-5-(2-phosphooxyethyl)-thiazole + ADP + H(+) [RHEA:24212]

Sub-pathway: thiamine diphosphate from thiamine phosphate
Step 1 of 1: thiamine-phosphate kinase (EC 2.7.4.16). Genes: thiL (Sdiek1_1390, A0A1Y0HMF7)
  thiamine phosphate + ATP = thiamine diphosphate + ADP [RHEA:15913]

Not placed at a step:
Member: phosphomethylpyrimidine synthase (EC 4.1.99.17). Genes: thiC (Sdiek1_0672, A0A1Y0HIB7)
  5-amino-1-(5-phospho-beta-D-ribosyl)imidazole + S-adenosyl-L-methionine = 4-amino-2-methyl-5-(phosphooxymethyl)pyrimidine + CO + 5'-deoxyadenosine + formate + L-methionine + 3 H(+) [RHEA:24840]
Member: thiazole synthase (EC 2.8.1.10). Genes: thiG (Sdiek1_2780, A0A1Y0HP98)
  [ThiS sulfur-carrier protein]-C-terminal-Gly-aminoethanethioate + 2-iminoacetate + 1-deoxy-D-xylulose 5-phosphate = [ThiS sulfur-carrier protein]-C-terminal Gly-Gly + 2-[(2R,5Z)-2-carboxy-4-methylthiazol-5(2H)-ylidene]ethyl phosphate + 2 H2O + H(+) [RHEA:26297]
Other members. Genes: Sdiek1_1396 (A0A1Y0HKS2)

Pathway: thiamine diphosphate biosynthesis (cofactor biosynthesis) in Sulfurospirillum diekertiae.
